Organism: Chlamydomonas reinhardtii
Source: MapMan bin assignment (PLAZA 5.0)

Genes assigned to this bin (1):
- CHLRE_03g181650v5 (uncharacterized protein)

MapMan bin: DNA damage response > homologous recombination repair (HR) > Smc5-Smc6 complex > NSE1-NSE3-NSE4 subcomplex > ubiquitin ligase component NSE1
Identifier: 14.3.6.2.2
Parent bin: DNA damage response > homologous recombination repair (HR) > Smc5-Smc6 complex > NSE1-NSE3-NSE4 subcomplex
